1,6-anhydro-N-acetylmuramate degradation in Corallococcus terminator

Class: Amino-sugar metabolism. Proteins placed by automatic annotation (unreviewed entries).

Member: anhydro-N-acetylmuramic acid kinase (EC 2.7.1.170). Genes: anmK (D7V88_41240, A0A3A8H7Q1)
  1,6-anhydro-N-acetyl-beta-muramate + ATP + H2O = N-acetyl-D-muramate 6-phosphate + ADP + H(+) [RHEA:24952]
Member: N-acetylmuramic acid 6-phosphate etherase (EC 4.2.1.126). Genes: murQ (D7V88_09895, A0A3A8JFY3)
  N-acetyl-D-muramate 6-phosphate + H2O = N-acetyl-D-glucosamine 6-phosphate + (R)-lactate [RHEA:26410]
